EMBL GEMs Pseudoalteromonas citrea DSM 8771 NCIMB 1889: genome-scale metabolic model of Pseudoalteromonas citrea DSM 8771 NCIMB 1889
Built automatically with CarveMe from the RefSeq genome (Machado et al. 2018, PMID 30192979).

The model has 1842 reactions, 1354 metabolites and 803 genes. Metabolites by compartment: cytosol 852, periplasm 285, extracellular space 217.
The model file names no subsystems; reactions are grouped by the subsystem or pathway that their identifiers have in BiGG, VMH, KEGG or MetaCyc, so a group may be only a fragment of its pathway.

Subsystems (reactions, genes):
- Exchange and demand reactions: 217, 0
- Glycerophospholipid metabolism: 163, 17
- Transport, Outer Membrane Porin: 154, 3
- Cofactor and Prosthetic Group Biosynthesis: 138, 130
- Transport, Inner Membrane: 117, 31
- Nucleotide Salvage Pathway: 113, 66
- Cell Envelope Biosynthesis: 112, 56
- Alternate Carbon Metabolism: 73, 59
- Membrane Lipid Metabolism: 58, 31
- Lipopolysaccharide Biosynthesis / Recycling: 52, 28
- Transport: 51, 33
- Arginine and proline metabolism: 37, 39
- Inorganic Ion Transport and Metabolism: 32, 21
- Transport, Outer Membrane: 30, 10
- Transport, extracellular: 26, 27
- Murein Recycling: 24, 18
- Purine and Pyrimidine Biosynthesis: 21, 22
- Tyrosine, Tryptophan, and Phenylalanine Metabolism: 21, 23
- Glycolysis / Gluconeogenesis: 21, 27
- Valine, leucine, and isoleucine metabolism: 20, 16
- Oxidative Phosphorylation: 17, 26
- Reactions with no subsystem: 16, 14
- Methionine Metabolism: 15, 15
- Histidine metabolism: 15, 15
- PHAs Metabolism: 14, 1
- Cysteine Metabolism: 13, 28
- Threonine and Lysine Metabolism: 13, 25
- Murein Biosynthesis: 12, 7
- Membrane Metabolism: 12, 7
- Pyruvate metabolism: 11, 15
- Pentose phosphate pathway: 11, 11
- Citric Acid Cycle: 10, 16
- Nitrogen metabolism: 9, 7
- Folate Metabolism: 9, 11
- Glycine and Serine Metabolism: 9, 14
- Amino acids and related molecules: 8, 4
- Alanine and Aspartate Metabolism: 8, 11
- Aromatic Compound degradation: 7, 3
- Fatty Acid Metabolism: 7, 7
- Anaplerotic Reactions: 7, 10
- Tyrosine metabolism: 6, 5
- Lysine metabolism: 6, 4
- Fatty acid activation: 6, 3
- Glutamate metabolism: 6, 9
- Carbohydrates and related molecules: 5, 3
- Sulfur metabolism: 5, 3
- Nucleotides and nucleic acids: 4, 1
- Lipids: 4, 1
- Vitamins and Cofactor Biosynthesis: 4, 3
- Methylglyoxal Metabolism: 4, 5
- 4 hydroxyphenylacetate catabolism: 4, 2
- Glyoxylate and dicarboxylate metabolism: 4, 3
- NAD Metabolism: 4, 2
- Fatty Acid Degradation: 3, 5
- Amino Acid Metabolism: 3, 3
- Nucleotides: 3, 3
- Glucan Metabolism: 3, 1
- Glycine, serine, alanine, and threonine metabolism: 3, 3
- Glyoxylate Metabolism: 3, 2
- Aromatic Compounds Degradation, B Ketoadipate pathway: 3, 2
- Aromatic Acid Breakdown: 2, 1
- Glycerolipid metabolism: 2, 3
- Purine metabolism: 2, 1
- Glycine, serine and threonine metabolism: 2, 2
- Other Amino Acid Metabolism: 2, 3
- Riboflavin metabolism: 2, 3
- Galactose metabolism: 2, 0
- Glutathione metabolism: 2, 2
- Starch and sucrose metabolism: 2, 2
- Fructose and mannose metabolism: 2, 2
- Biomass and maintenance functions: 2, 3
- Respiration: 2, 1
- Urea cycle and metabolism of amino groups: 1, 1
- Thiamine metabolism: 1, 0
- IMP Biosynthesis: 1, 2
- Redox Metabolism: 1, 1
- Phenylalanine, tyrosine and tryptophan biosynthesis: 1, 2
- Alternate Carbon and Nitrogen source, Amines and Polyamines Metabolism: 1, 1
- Tetrahydrobiopterin: 1, 0
- Valine, leucine and isoleucine degradation: 1, 0
- Cellulose Metabolism: 1, 1
- Fatty acid synthesis: 1, 0
- Energy Metabolism: 1, 0
- Iron uptake and metabolism: 1, 3
- Butanoate metabolism: 1, 1
- Terpenoid backbone biosynthesis: 1, 1
- Citrate cycle (TCA cycle): 1, 1
- Channel-type facilitator: 1, 5
- Laminarine Metabolism: 1, 1
- Polyprenyl Metabolism: 1, 1
- Propanoate metabolism: 1, 1
- Wood Ljungadhl Pathway: 1, 0
- Other: 1, 0
- Nitrite metabolism: 1, 1
- Central Metabolism: 1, 2
- Photorespiration/Glyoxylate Degredation: 1, 1
- Homogentisate Pathway: 1, 1
- Secondary transporters: 1, 1
- Oxidoreduction of electron transfer metabolites: 1, 1
- SUC transport: 1, 0
- Phosphate and sulfur: 1, 1
- Lipopolysaccharide biosynthesis: 1, 1
- Cofactor and Prosthetic Group Metabolism: 1, 3
- Tryptophan metabolism: 1, 1

Biomass reaction Biomass reaction: 0.000215957 10-Formyltetrahydrofolate + 0.497466 L-Alanine + 0.000215957 S-Adenosyl-L-methionine + 0.286451 L-Arginine + 0.233442 L-Asparagine + 0.233442 L-Aspartate + 52.4155 ATP + 0.00504062 Calcium + 0.00504062 Chloride + 0.000557809 Coenzyme A + 9.68419e-05 Co2+ + 0.129292 CTP + 0.000686609 Cu2+ + 0.0886878 L-Cysteine + 0.0253397 DATP + 0.0261638 DCTP + 0.0261638 DGTP + 0.0253397 DTTP + 0.000215957 Flavin adenine dinucleotide oxidized + 0.00650293 Fe2+ + 0.00756142 Fe3+ + 0.254849 L-Glutamine + 0.254849 L-Glutamate + 0.59329 Glycine + 0.208303 GTP + 47.0666 H2O + 0.0917461 L-Histidine + 0.281354 L-Isoleucine + 0.189029 Potassium + 0.436303 L-Leucine + 0.332324 L-Lysine + 0.148832 L-Methionine + 0.00840103 Magnesium + 0.000215957 5,10-Methylenetetrahydrofolate + 0.000669178 Mn2+ + 9.68419e-05 Menaquinol 8 + 0.00177318 Nicotinamide adenine dinucleotide + 0.000432883 Nicotinamide adenine dinucleotide phosphate + 0.179414 L-Phenylalanine + 0.214074 L-Proline + 0.000215957 Pyridoxal 5'-phosphate + 0.000215957 Riboflavin + 0.208977 L-Serine + 0.004201 Sulfate + 0.000215957 5,6,7,8-Tetrahydrofolate + 0.000215957 Thiamine diphosphate + 0.245675 L-Threonine + 0.0550478 L-Tryptophan + 0.133541 L-Tyrosine + 0.0968419 Undecaprenyl-diphospho-N-acetylmuramoyl-(N-acetylglucosamine)-L-ala-D-glu-meso-2,6-diaminopimeloyl-D-ala-D-ala + 0.139553 UTP + 0.409798 L-Valine + 0.000330231 Zinc => 52.2462 ADP + 52.2462 H+ + 52.242 Phosphate + 0.749462 Diphosphate